One subsystem of sjapgem S.japonica carotenoid curated, a genome-scale metabolic model of Saccharina japonica: 5 reactions and 7 genes.

- ATP + pyridoxine → H+ + ADP + pyridoxine 5'-phosphate in the cytosol. pyridoxine kinase, encoded by (SJ14436) or (SJ08289).
- oxygen + pyridoxine 5'-phosphate → hydrogen peroxide + pyridoxal 5'-phosphate in the cytosol. pyridoxamine-phosphate oxidase, encoded by (SJ21118) or (SJ08123) or (SJ03655) or (SJ01932) or (SJ18666).
- ATP + pyridoxamine → H+ + ADP + pyridoxamine 5'-phosphate in the cytosol. pyridoxamine kinase, encoded by (SJ08289) or (SJ14436).
- oxygen + H2O + pyridoxamine 5'-phosphate → ammonium + hydrogen peroxide + pyridoxal 5'-phosphate in the cytosol. pyridoxamine 5'-phosphate oxidase, encoded by (SJ21118) or (SJ08123) or (SJ03655) or (SJ01932) or (SJ18666).
- pyridoxal + ATP → pyridoxal 5'-phosphate + H+ + ADP in the cytosol. pyridoxal kinase, encoded by (SJ08289) or (SJ14436).

Genes: SJ21118, SJ08123, SJ03655, SJ01932, SJ18666, SJ14436, SJ08289

Subsystem: pyridoxal 5'-phosphate salvage I